A KEGG organism pathway
Organism: Devosia rhodophyticola (Prokaryotes > Bacteria > Alphaproteobacteria > Devosia)
Projected from a reference pathway through KEGG orthologs, so not all of it need apply to this organism.

## Reaction sequence 1
(1) Pyruvate + Thiamin diphosphate => 2-(alpha-Hydroxyethyl)thiamine diphosphate. Pyruvate + Thiamin diphosphate <=> 2-(alpha-Hydroxyethyl)thiamine diphosphate + CO2 (R00014, EC 1.2.4.1). Catalysed by pyruvate dehydrogenase E1 component subunit alpha: pdhA (PSQ90_16320); pyruvate dehydrogenase E1 component subunit beta: PSQ90_16330.
(2) 2-(alpha-Hydroxyethyl)thiamine diphosphate + Enzyme N6-(lipoyl)lysine <=> [Dihydrolipoyllysine-residue acetyltransferase] S-acetyldihydrolipoyllysine + Thiamin diphosphate (R03270, EC 1.2.4.1). Catalysed by pyruvate dehydrogenase E1 component subunit alpha: pdhA; pyruvate dehydrogenase E1 component subunit beta: PSQ90_16330.
(3) [Dihydrolipoyllysine-residue acetyltransferase] S-acetyldihydrolipoyllysine <=> Acetyl-CoA + Enzyme N6-(dihydrolipoyl)lysine. Acetyl-CoA + Enzyme N6-(dihydrolipoyl)lysine <=> CoA + [Dihydrolipoyllysine-residue acetyltransferase] S-acetyldihydrolipoyllysine (R02569, EC 2.3.1.12). Catalysed by pyruvate dehydrogenase E2 component (dihydrolipoyllysine-residue acetyltransferase): PSQ90_16335.
Alternative to steps 1-3: Pyruvate => Acetyl-CoA. Pyruvate + CoA + NAD+ <=> Acetyl-CoA + CO2 + NADH + H+ (R00209, EC 1.2.1.104). Catalysed by pyruvate dehydrogenase E1 component subunit alpha: pdhA; pyruvate dehydrogenase E1 component subunit beta: PSQ90_16330; dihydrolipoyl dehydrogenase: lpdA (PSQ90_08940), lpdA (PSQ90_16345); pyruvate dehydrogenase E2 component (dihydrolipoyllysine-residue acetyltransferase): PSQ90_16335.
(4) Enzyme N6-(dihydrolipoyl)lysine <=> Enzyme N6-(lipoyl)lysine. Enzyme N6-(dihydrolipoyl)lysine + NAD+ <=> Enzyme N6-(lipoyl)lysine + NADH + H+ (R07618, EC 1.8.1.4). Catalysed by dihydrolipoyl dehydrogenase: lpdA.

## Reaction sequence 2
(1) (S)-Malate <=> Pyruvate + CO2. (S)-Malate + NADP+ <=> Pyruvate + CO2 + NADPH + H+ (R00216, EC 1.1.1.40). Catalysed by malate dehydrogenase (oxaloacetate-decarboxylating)(NADP+): PSQ90_16305.
(2) Pyruvate <=> Phosphoenolpyruvate. ATP + Pyruvate + Orthophosphate <=> AMP + Phosphoenolpyruvate + Diphosphate (R00206, EC 2.7.9.1). Catalysed by pyruvate, orthophosphate dikinase: PSQ90_12525.

## Further reactions
Oxaloacetate <=> (S)-Malate. (S)-Malate + NAD+ <=> Oxaloacetate + NADH + H+ (R00342, EC 1.1.1.37). Catalysed by malate dehydrogenase: mdh (PSQ90_08900).
Phosphoenolpyruvate => Pyruvate. ATP + Pyruvate <=> ADP + Phosphoenolpyruvate (R00200, EC 2.7.1.40). Catalysed by pyruvate kinase: pyk (PSQ90_11240).
Acetate <=> Acetyl adenylate. ATP + Acetate <=> Diphosphate + Acetyl adenylate (R00316, EC 6.2.1.1). Catalysed by acetyl-CoA synthetase: PSQ90_02050, acs (PSQ90_14010).
Acetyl adenylate <=> Acetyl-CoA. Acetyl adenylate + CoA <=> AMP + Acetyl-CoA (R00236, EC 6.2.1.1). Catalysed by acetyl-CoA synthetase: PSQ90_02050, acs.
Acetyl-CoA => Acetoacetyl-CoA. 2 Acetyl-CoA <=> CoA + Acetoacetyl-CoA (R00238, EC 2.3.1.9). Catalysed by acetyl-CoA C-acetyltransferase: PSQ90_02040, PSQ90_06010, PSQ90_11200.
Acetyl-CoA => (S)-Malate. (S)-Malate + CoA <=> Acetyl-CoA + H2O + Glyoxylate (R00472, EC 2.3.3.9). Catalysed by malate synthase: PSQ90_12165.
Pyruvate => Oxaloacetate. ATP + Pyruvate + HCO3- <=> ADP + Orthophosphate + Oxaloacetate (R00344, EC 6.4.1.1). Catalysed by pyruvate carboxylase: pyc (PSQ90_09670).
Acetyl-CoA => Malonyl-CoA. ATP + Acetyl-CoA + HCO3- <=> ADP + Orthophosphate + Malonyl-CoA (R00742, EC 6.4.1.2). Catalysed by acetyl-CoA carboxylase carboxyl transferase subunit alpha: PSQ90_10190; acetyl-CoA carboxylase carboxyl transferase subunit beta: accD (PSQ90_07030); acetyl-CoA carboxylase biotin carboxyl carrier protein: accB (PSQ90_15575).
Acetyl-CoA => alpha-Isopropylmalate. alpha-Isopropylmalate + CoA <=> Acetyl-CoA + 3-Methyl-2-oxobutanoic acid + H2O (R01213, EC 2.3.3.13). Catalysed by 2-isopropylmalate synthase: cimA (PSQ90_02410), PSQ90_13980.
(R)-Lactate => Pyruvate. (R)-Lactate + Acceptor <=> Pyruvate + Reduced acceptor (R00297, EC 1.1.99.6). Catalysed by D-lactate dehydrogenase: PSQ90_08300.
Oxaloacetate <=> Phosphoenolpyruvate. ATP + Oxaloacetate <=> ADP + Phosphoenolpyruvate + CO2 (R00341, EC 4.1.1.49). Catalysed by phosphoenolpyruvate carboxykinase (ATP): pckA (PSQ90_05510).
Phosphoenolpyruvate => Pyruvate. Nucleoside triphosphate + Pyruvate <=> NDP + Phosphoenolpyruvate (R02320, EC 2.7.1.40). Catalysed by pyruvate kinase: pyk.
(S)-Lactate => Pyruvate. (S)-Lactate + 2 Ferricytochrome c <=> Pyruvate + 2 Ferrocytochrome c + 2 H+ (R00196, EC 1.1.2.3). Catalysed by L-lactate dehydrogenase (cytochrome): PSQ90_10935.
Acetaldehyde <=> Acetate. Acetaldehyde + NAD+ + H2O <=> Acetate + NADH + H+ (R00710, EC 1.2.1.3). Catalysed by aldehyde dehydrogenase (NAD+): PSQ90_04850.
Ethanol <=> Acetaldehyde. Ethanol + NAD+ <=> Acetaldehyde + NADH + H+ (R00754, EC 1.1.1.1). Catalysed by S-(hydroxymethyl)glutathione dehydrogenase / alcohol dehydrogenase: PSQ90_15505.
(R)-S-Lactoylglutathione => (R)-Lactate. (R)-S-Lactoylglutathione + H2O <=> Glutathione + (R)-Lactate (R01736, EC 3.1.2.6). Catalysed by hydroxyacylglutathione hydrolase: gloB (PSQ90_09740).
(R)-Lactaldehyde <=> Methylglyoxal. (R)-Lactaldehyde + NAD+ <=> Methylglyoxal + NADH + H+ (R02527, EC 1.1.1.79). Catalysed by glyoxylate/hydroxypyruvate reductase: PSQ90_04755.
Methylglyoxal => Pyruvate. Methylglyoxal + NAD+ + H2O <=> Pyruvate + NADH + H+ (R00203, EC 1.2.1.22). Catalysed by lactaldehyde dehydrogenase / glycolaldehyde dehydrogenase: PSQ90_13050.
(S)-Lactaldehyde => (S)-Lactate. (S)-Lactaldehyde + NAD+ + H2O <=> (S)-Lactate + NADH + H+ (R01446, EC 1.2.1.22). Catalysed by lactaldehyde dehydrogenase / glycolaldehyde dehydrogenase: PSQ90_13050.
(R)-S-Lactoylglutathione <=> Methylglyoxal. (R)-S-Lactoylglutathione <=> Glutathione + Methylglyoxal (R02530, EC 4.4.1.5). Catalysed by lactoylglutathione lyase: PSQ90_14730.

## Compounds on the reference map, across all species
Pyruvate; Acetyl-CoA; Acetate; Oxaloacetate; Succinate; Formate; Thiamin diphosphate; Phosphoenolpyruvate; Malonyl-CoA; Acetaldehyde; Fumarate; (S)-Malate; (S)-Lactate; Acetyl phosphate; (R)-Lactate; Acetoacetyl-CoA; (S)-Lactaldehyde; Ethanol; Methylglyoxal; (R)-Lactaldehyde; (R)-2-Hydroxybutane-1,2,4-tricarboxylate; (R)-2-Ethylmalate; alpha-Isopropylmalate; Acetylenedicarboxylate; (R)-S-Lactoylglutathione; 2-Hydroxyethylenedicarboxylate; 2-(alpha-Hydroxyethyl)thiamine diphosphate; Acetyl adenylate; 2-Propylmalate; Enzyme N6-(lipoyl)lysine; Enzyme N6-(dihydrolipoyl)lysine; [Dihydrolipoyllysine-residue acetyltransferase] S-acetyldihydrolipoyllysine

This pathway is Pyruvate metabolism - Devosia rhodophyticola.
KEGG pathway drp00620
Class: Metabolism > Carbohydrate metabolism

## Modules complete in this genome
Pyruvate oxidation, pyruvate => acetyl-CoA (M00307)
CAM (Crassulacean acid metabolism), light (M00169)

## Related pathways
Glycolysis / Gluconeogenesis; Citrate cycle (TCA cycle); Fatty acid biosynthesis; Alanine, aspartate and glutamate metabolism; Glycine, serine and threonine metabolism; Valine, leucine and isoleucine biosynthesis; Lysine biosynthesis; Glyoxylate and dicarboxylate metabolism; Propanoate metabolism; Butanoate metabolism; Nicotinate and nicotinamide metabolism
